One subsystem of EMBL GEMs Streptomyces autolyticus CGMCC0516, a genome-scale metabolic model of Streptomyces autolyticus CGMCC0516: 5 reactions and 2 genes.
The model file names no subsystems; reactions are grouped by the subsystem or pathway that their identifiers have in BiGG, VMH, KEGG or MetaCyc, so a group may be only a fragment of its pathway.

- Farnesyl diphosphate + 7 Isopentenyl diphosphate => 7 Diphosphate + (E,E,E,E,E,E,E,Z,Z) Decaprenyl diphosphate in the cytosol. DCPDPS, no gene assigned.
- Isopentenyl diphosphate + (E,E,E,E,E,E,E,Z,Z) Decaprenyl diphosphate => Diphosphate + Undecaprenyl diphosphate in the cytosol. UDPDPS2, encoded by WP_079260454.1.
- Farnesyl diphosphate + 7 Isopentenyl diphosphate => 7 Diphosphate + All trans Decaprenyl diphosphate in the cytosol. Decaprenyl synthase (EC 2.5.1.91), no gene assigned.
- Isopentenyl diphosphate + All trans Decaprenyl diphosphate => Diphosphate + Undecaprenyl diphosphate in the cytosol. Undecaprenyl-diphosphate synthase, encoded by WP_079260454.1.
- 2-C-methyl-D-erythritol 2,4-cyclodiphosphate + H+ => 1-hydroxy-2-methyl-2-(E)-butenyl 4-diphosphate + H2O in the cytosol. 2C-methyl-D-erythritol 2,4 cyclodiphosphate dehydratase, encoded by WP_079259156.1.

Genes: WP_079259156.1, WP_079260454.1

Subsystem: Polyprenyl Metabolism